Pyrimidine metabolism in unclassified RF39 Mollicutes (metagenomic species pangenome msp_1304)
Subsystem of Gut microbiome atlas model msp_1304, a genome-scale metabolic model of unclassified RF39 Mollicutes (metagenomic species pangenome msp_1304). It holds 30 reactions.
The model file names no subsystems; reactions are grouped by the subsystem or pathway that their identifiers have in BiGG, VMH, KEGG or MetaCyc, so a group may be only a fragment of its pathway.

1. Cytidine-5'-monophosphate phosphoribo(deoxyribo)hydrolase, EC 3.2.2.10
   H2O + CMP <=> ribose-5-phosphate + Cytosine  (cytosol)

2. Cytidine:orthophosphate alpha-D-ribosyltransferase, EC 2.4.2.2
   Phosphate + H+ + Cytidine <=> Cytosine + Ribose 1-phosphate  (cytosol)

3. Uridine:orthophosphate ribosyltransferase, EC 2.4.2.2, 2.4.2.3
   Phosphate + H+ + Uridine <=> Uracil + Ribose 1-phosphate  (cytosol)

4. deoxyuridine:orthophosphate 2-deoxy-D-ribosyltransferase, EC 2.4.2.1, 2.4.2.4, 2.4.2.23, 2.4.2.2
   Phosphate + H+ + Deoxyuridine <=> Uracil + deoxyribose-1-phosphate  (cytosol)

5. Thymidine:orthophosphate deoxyribosyltransferase, EC 2.4.2.4
   Phosphate + H+ + Thymidine <=> Thymine + deoxyribose-1-phosphate  (cytosol)

6. ATP:cytidine 5'-phosphotransferase, EC 2.7.1.48
   ATP + Cytidine => ADP + CMP  (cytosol)

7. UTP:cytidine 5'-phosphotransferase, EC 2.7.1.48
   UTP + Cytidine => UDP + CMP  (cytosol)

8. GTP:cytidine 5'-phosphotransferase, EC 2.7.1.48
   GTP + Cytidine => GDP + CMP  (cytosol)

9. UTP:ammonia ligase(ADP-forming), EC 6.3.4.2
   ATP + NH3 + UTP <=> ADP + Phosphate + CTP + 2 H+  (cytosol)

10. ITP:cytidine 5'-phosphotransferase, EC 2.7.1.48
   ITP + Cytidine => CMP + IDP  (cytosol)

11. Cytidine aminohydrolase, EC 3.5.4.5
   H2O + H+ + Cytidine => NH3 + Uridine  (cytosol)

12. ATP:uridine 5'-phosphotransferase, EC 2.7.1.48
   ATP + Uridine => ADP + UMP  (cytosol)

13. ATP:nucleoside-phosphate phosphotransferase, EC 2.7.4.4, 2.7.4.14, 2.7.4.22, 2.7.4.-
   ATP + UMP <=> ADP + UDP  (cytosol)

14. UTP:uridine 5'-phosphotransferase, EC 2.7.1.48
   UTP + Uridine => UDP + UMP  (cytosol)

15. GTP:uridine 5'-phosphotransferase, EC 2.7.1.48
   GTP + Uridine => GDP + UMP  (cytosol)

16. ITP:uridine 5'-phosphotransferase, EC 2.7.1.48
   ITP + Uridine => IDP + UMP  (cytosol)

17. dGTP:uridine 5'-phosphotransferase, EC 2.7.1.48
   dGTP + Uridine => UMP + dGDP  (cytosol)

18. dUTP:uridine 5'-phosphotransferase, EC 2.7.1.48
   Uridine + dUTP => UMP + dUDP  (cytosol)

19. ATP:dTMP phosphotransferase, EC 2.7.4.4, 2.7.4.9
   ATP + dUMP <=> ADP + dUDP  (cytosol)

20. (S)-Dihydroorotate amidohydrolase, EC 3.5.2.3
   H2O + S-Dihydroorotate <=> H+ + N-Carbamoyl-L-aspartate  (cytosol)

21. dGTP:cytidine 5'-phosphotransferase, EC 2.7.1.48
   dGTP + Cytidine => CMP + dGDP  (cytosol)

22. ATP:dTMP phosphotransferase, EC 2.7.4.12, 2.7.4.9
   ATP + dTMP <=> ADP + dTDP  (cytosol)

23. 5,6-Dihydrouracil amidohydrolase, EC 3.5.2.2
   H2O + Hydrouracil => H+ + 3-Ureidopropanoate  (cytosol)

24. Deoxycytidine aminohydrolase, EC 3.5.4.14, 3.5.4.5
   H2O + H+ + Deoxycytidine => NH3 + Deoxyuridine  (cytosol)

25. ATP:deoxyuridine 5'-phosphotransferase, EC 2.7.1.21
   ATP + Deoxyuridine => ADP + dUMP  (cytosol)

26. 5'-nucleotidase (dUMP), EC 3.1.3.5, 3.1.3.5
   H2O + dUMP => Phosphate + H+ + Deoxyuridine  (cytosol)

27. 5,6-Dihydrothymine amidohydrolase, EC 3.5.2.2
   H2O + Dihydrothymine => H+ + 3-Ureidoisobutyrate  (cytosol)

28. Ribonucleotide reductase: UTP, EC 1.17.4.2
   UTP + trdrd => H2O + dUTP + trdox  (cytosol)

29. dUTP nucleotidohydrolase, EC 3.6.1.19, 3.6.1.23
   H2O + dUTP => PPi + dUMP  (cytosol)

30. dUTP:cytidine 5'-phosphotransferase, EC 2.7.1.48
   dUTP + Cytidine => CMP + dUDP  (cytosol)